Protoporphyrin-IX biosynthesis in Desulfosudis oleivorans Hxd3

Class: Porphyrin-containing compound metabolism. Proteins placed by automatic annotation (unreviewed entries).

Sub-pathway: 5-aminolevulinate from L-glutamyl-tRNA(Glu)
Step 1 of 2: glutamyl-tRNA reductase (EC 1.2.1.70). Genes: hemA (Dole_3238, A9A0C2)
  (S)-4-amino-5-oxopentanoate + tRNA(Glu) + NADP(+) = L-glutamyl-tRNA(Glu) + NADPH + H(+) [RHEA:12344]

Sub-pathway: coproporphyrinogen-III from 5-aminolevulinate
Step 1 of 4: porphobilinogen synthase (EC 4.2.1.24). Genes: Dole_1224 (A8ZY23)
  2 5-aminolevulinate = porphobilinogen + 2 H2O + H(+) [RHEA:24064]
